A KEGG organism pathway
Organism: Curtobacterium poinsettiae (Prokaryotes > Bacteria > Actinomycetota > Curtobacterium)
Derived from the reference map by orthology, which does not show that the pathway is active here.
Only part of this genome's gene assignments is listed here.

## Reactions
* Glycerol => sn-Glycerol 3-phosphate. ATP + Glycerol <=> ADP + sn-Glycerol 3-phosphate (R00847, EC 2.7.1.30). Catalysed by glycerol kinase: glpK (N8D78_11480).
* Digalactosyl-diacylglycerol => 1,2-Diacyl-3-beta-D-galactosyl-sn-glycerol. Digalactosyl-diacylglycerol + H2O <=> 1,2-Diacyl-3-beta-D-galactosyl-sn-glycerol + D-Galactose (R04470, EC 3.2.1.22). Catalysed by alpha-galactosidase: melA (N8D78_08605).
* Glycerone => Glycerone phosphate. Phosphoenolpyruvate + Glycerone <=> Pyruvate + Glycerone phosphate (R01012, EC 2.7.1.121). Catalysed by phosphoenolpyruvate---glycerone phosphotransferase subunit DhaK: dhaK (N8D78_11490).

Name of this pathway: Glycerolipid metabolism - Curtobacterium poinsettiae
KEGG pathway cpon00561
Class: Metabolism > Lipid metabolism
